Fatty acid biosynthesis in unclassified Lachnospiraceae (metagenomic species pangenome msp_0930)
Subsystem of Gut microbiome atlas model msp_0930, a genome-scale metabolic model of unclassified Lachnospiraceae (metagenomic species pangenome msp_0930). It holds 41 reactions.
The model file names no subsystems; reactions are grouped by the subsystem or pathway that their identifiers have in BiGG, VMH, KEGG or MetaCyc, so a group may be only a fragment of its pathway.

reaction | equation | compartment | EC | gene rule | PMID
Acetyl-CoA:carbon-dioxide ligase (ADP-forming) | ATP + Acetyl-CoA + H2CO3 ⇌ ADP + Phosphate + H+ + Malonyl-CoA | cytosol | 6.4.1.2 | - | -
malonyl-ACP:[acyl-carrier-protein] transferase | Malonyl-CoA + ACP ⇌ CoA + Malonyl-acyl-carrierprotein- | cytosol | 2.3.1.0, 2.3.1.39, 2.3.1.85, 2.3.1.86 | - | -
Octanoyl-[acyl-carrier protein]:malonyl-[acyl-carrier-protein] | H+ + Octanoyl-ACP + Malonyl-acyl-carrierprotein- → CO2 + 3-oxodecanoyl-acp + ACP | cytosol | 2.3.1.41, 2.3.1.85, 2.3.1.86, 2.3.1.179, 2.3.1.180 | - | -
(3R)-3-Hydroxydecanoyl-[acyl-carrier-protein]:NADP+ oxidoreductase | NADPH + H+ + 3-oxodecanoyl-acp → NADP + (R)-3-Hydroxydecanoyl-[acyl-carrier protein] | cytosol | 1.1.1.100, 2.3.1.85, 2.3.1.86 | - | -
(3R)-3-Hydroxybutanoyl-[acyl-carrier-protein] hydro-lyase | (R)-3-Hydroxydecanoyl-[acyl-carrier protein] ⇌ H2O + (2E)-Decenoyl-[acp] | cytosol | 2.3.1.85, 2.3.1.86, 4.2.1.58, 4.2.1.60, 4.2.1.61 | - | -
Decanoyl-[acyl-carrier protein]:malonyl-CoA | NADH + H+ + (2E)-Decenoyl-[acp] → NAD + Decanoyl-ACP | cytosol | 1.3.1.9, 2.3.1.86 | - | -
Decanoyl-[acyl-carrier protein]:malonyl-[acyl-carrier-protein] | H+ + Decanoyl-ACP + Malonyl-acyl-carrierprotein- → CO2 + 3-oxododecanoyl-acp + ACP | cytosol | 2.3.1.41, 2.3.1.85, 2.3.1.86, 2.3.1.179, 2.3.1.180 | - | -
(3R)-3-Hydroxydodecanoyl-[acyl-carrier-protein]:NADP+ oxidoreductase | NADPH + H+ + 3-oxododecanoyl-acp → NADP + D-3-Hydroxydodecanoyl-[acp] | cytosol | 1.1.1.100, 2.3.1.85, 2.3.1.86 | - | -
(3R)-3-Hydroxybutanoyl-[acyl-carrier-protein] hydro-lyase | D-3-Hydroxydodecanoyl-[acp] ⇌ H2O + (2E)-Dodecenoyl-[acp] | cytosol | 2.3.1.85, 2.3.1.86, 4.2.1.58, 4.2.1.60, 4.2.1.61 | - | -
Dodecanoyl-[acyl-carrier protein]:malonyl-CoA | NADH + H+ + (2E)-Dodecenoyl-[acp] → NAD + Dodecanoyl-ACP | cytosol | 1.3.1.9, 2.3.1.86 | - | -
dodecanoyl-[acyl-carrier-protein]:malonyl-[acyl-carrier-protein] | H+ + Dodecanoyl-ACP + Malonyl-acyl-carrierprotein- → CO2 + 3-oxotetradecanoyl-acp + ACP | cytosol | 2.3.1.41, 2.3.1.85, 2.3.1.86, 2.3.1.179, 2.3.1.180 | - | -
(3R)-3-Hydroxytetradecanoyl-[acyl-carrier-protein]:NADP+ | NADPH + H+ + 3-oxotetradecanoyl-acp → NADP + HMA | cytosol | 1.1.1.100, 2.3.1.85, 2.3.1.86 | - | -
(3R)-3-Hydroxypalmitoyl-[acyl-carrier-protein] hydro-lyase | HMA ⇌ H2O + (2E)-Tetradecenoyl-[acp] | cytosol | 2.3.1.85, 2.3.1.86, 4.2.1.61 | - | -
Tetradecanoyl-[acyl-carrier protein]:malonyl-CoA | NADH + H+ + (2E)-Tetradecenoyl-[acp] → NAD + Myristoyl-ACP | cytosol | 1.3.1.9, 2.3.1.86 | - | -
Tetradecanoyl-[acyl-carrier protein]:malonyl-[acyl-carrier-protein] | H+ + Myristoyl-ACP + Malonyl-acyl-carrierprotein- → CO2 + 3-oxohexadecanoyl-acp + ACP | cytosol | 2.3.1.41, 2.3.1.85, 2.3.1.86, 2.3.1.179, 2.3.1.180 | - | -
(3R)-3-Hydroxypalmitoyl-[acyl-carrier-protein]:NADP+ oxidoreductase | NADPH + H+ + 3-oxohexadecanoyl-acp → NADP + R-3-hydroxypalmitoyl-acyl-carrierprotein- | cytosol | 1.1.1.100, 2.3.1.85, 2.3.1.86 | - | -
(3R)-3-Hydroxypalmitoyl-[acyl-carrier-protein] hydro-lyase | R-3-hydroxypalmitoyl-acyl-carrierprotein- ⇌ H2O + (2E)-Hexadecenoyl-[acp] | cytosol | 2.3.1.85, 2.3.1.86, 4.2.1.61 | - | -
Hexadecanoyl-[acyl-carrier protein]:malonyl-CoA | NADH + H+ + (2E)-Hexadecenoyl-[acp] → NAD + hexadecanoyl-acp | cytosol | 1.3.1.9, 2.3.1.86 | - | -
Oleoyl-[acyl-carrier-protein] hydrolase | H2O + hexadecanoyl-acp → H+ + Palmitate + ACP | cytosol | 2.3.1.85, 3.1.2.14 | - | -
Palmitate:CoA ligase (AMP-forming) | ATP + CoA + H+ + Palmitate → PPi + AMP + Palmitoyl-CoA | cytosol | 6.2.1.3 | - | -
fatty-acyl-ACP hydrolase | H2O + Myristoyl-ACP → H+ + Myristic acid + ACP | cytosol | 3.1.2.14 | - | -
Dodecanoyl-[acyl-carrier-protein] hydrolase | H2O + Dodecanoyl-ACP → H+ + ddca + ACP | cytosol | 3.1.2.21, 3.1.2.14 | - | -
fatty-acyl-ACP hydrolase | H2O + Decanoyl-ACP → H+ + Decanoate + ACP | cytosol | 3.1.2.14, 3.1.2.- | - | -
butyryl-[acyl-carrier protein]:malonyl-[acyl-carrier-protein] | H+ + Butyryl-ACP + Malonyl-acyl-carrierprotein- → CO2 + 3-Oxohexanoyl-[acp] + ACP | cytosol | 2.3.1.41, 2.3.1.85, 2.3.1.86, 2.3.1.179, 2.3.1.180 | - | -
(3R)-3-Hydroxyhexanoyl-[acyl-carrier-protein]:NADP+ oxidoreductase | NADPH + H+ + 3-Oxohexanoyl-[acp] → NADP + D-3-Hydroxyhexanoyl-[acp] | cytosol | 1.1.1.100, 2.3.1.85, 2.3.1.86 | - | -
(3R)-3-Hydroxybutanoyl-[acyl-carrier-protein] hydro-lyase | D-3-Hydroxyhexanoyl-[acp] ⇌ H2O + (2E)-Hexenoyl-[acp] | cytosol | 2.3.1.85, 2.3.1.86, 4.2.1.58 | - | -
Hexanoyl-[acyl-carrier protein]:malonyl-CoA | NADH + H+ + (2E)-Hexenoyl-[acp] → NAD + Hexanoyl-ACP | cytosol | 1.3.1.9, 2.3.1.86 | - | -
hexanoyl-[acyl-carrier protein]:malonyl-[acyl-carrier-protein] | H+ + Hexanoyl-ACP + Malonyl-acyl-carrierprotein- → CO2 + 3-oxooctanoyl-acp + ACP | cytosol | 2.3.1.41, 2.3.1.85, 2.3.1.86, 2.3.1.179, 2.3.1.180 | - | -
(3R)-3-Hydroxyoctanoyl-[acyl-carrier-protein]:NADP+ oxidoreductase | NADPH + H+ + 3-oxooctanoyl-acp → NADP + (R)-3-Hydroxyoctanoyl-[acyl-carrier protein] | cytosol | 1.1.1.100, 2.3.1.85, 2.3.1.86 | - | -
(3R)-3-Hydroxybutanoyl-[acyl-carrier-protein] hydro-lyase | (R)-3-Hydroxyoctanoyl-[acyl-carrier protein] ⇌ H2O + (2E)-Octenoyl-[acp] | cytosol | 2.3.1.85, 2.3.1.86, 4.2.1.58, 4.2.1.59, 4.2.1.61 | - | -
Octanoyl-[acyl-carrier protein]:malonyl-CoA | NADH + H+ + (2E)-Octenoyl-[acp] → NAD + Octanoyl-ACP | cytosol | 1.3.1.9, 2.3.1.86 | - | -
fatty-acyl-ACP hydrolase | H2O + Octanoyl-ACP → H+ + octanoate + ACP | cytosol | 3.1.2.14, 3.1.2.- | - | -
Acyl-[acyl-carrier-protein]:malonyl-[acyl-carrier-protein] | H+ + Malonyl-acyl-carrierprotein- + Acetyl-ACP → CO2 + Acetoacetyl-ACP + ACP | cytosol | 2.3.1.41, 2.3.1.85, 2.3.1.86, 2.3.1.179, 2.3.1.180 | - | -
(3R)-3-Hydroxybutanoyl-[acyl-carrier protein]:NADP+ oxidoreductase | NADP + (R)-3-Hydroxybutanoyl-[acyl-carrier protein] ⇌ NADPH + H+ + Acetoacetyl-ACP | cytosol | 1.1.1.100, 2.3.1.85, 2.3.1.86 | - | -
(3R)-3-Hydroxybutanoyl-[acyl-carrier-protein] hydro-lyase | (R)-3-Hydroxybutanoyl-[acyl-carrier protein] ⇌ H2O + But-2-enoyl-[acyl-carrier protein] | cytosol | 4.2.1.58 | - | -
Butyryl-[acyl-carrier protein]:malonyl-CoA | NADH + H+ + But-2-enoyl-[acyl-carrier protein] → NAD + Butyryl-ACP | cytosol | 1.3.1.9, 2.3.1.86 | - | -
Oleoyl-[acyl-carrier-protein] hydrolase | H2O + Octadecenoyl-ACP → H+ + Oleate + ACP | cytosol | 3.1.2.14 | - | -
3oxoacyl-acp reductase (c18:0) | NADPH + H+ + 3-Oxostearoyl-[acp] → NADP + 3-Hydroxystearoyl-[acp] | cytosol | 1.1.1.100 | - | -
3hydroxyacyl-acp dehydratase (c18:0) | H2O + (2E)-Octadecenoyl-[acp] → 3-Hydroxystearoyl-[acp] | cytosol | 4.2.1.- | - | -
rxn07579 | NADH + H+ + (2E)-Octadecenoyl-[acp] → NAD + Stearoyl-[acyl-carrier protein] | cytosol | 1.3.1.- | - | -
fatty-acyl-ACP hydrolase | H2O + Octadecanoyl-ACP → H+ + ocdca + ACP | cytosol | 3.1.2.14 | - | -